Folate metabolism in Lelliottia amnigena
Subsystem of Lelliottia_amnigena_S47_bc47_testmultiplegenomes (TheMEMOLab/SalmonMicrobialGenomeAtlas_SMGA), a genome-scale metabolic model of Lelliottia amnigena. It holds 23 reactions and 22 genes.

reaction | equation | compartment | EC | gene rule | PMID
ADCS: 4-amino-4-deoxychorismate synthase | chorismate + L-glutamine -> 4-amino-4-deoxychorismate + L-glutamate | cytosol | 2.6.1.85 | Lelliottia_amnigena_S47_bc47__testmultiplegenomes.RAST.CDS.4341 or (Lelliottia_amnigena_S47_bc47__testmultiplegenomes.RAST.CDS.899 or Lelliottia_amnigena_S47_bc47__testmultiplegenomes.RAST.CDS.898) | -
ADCL: 4-aminobenzoate synthase | 4-amino-4-deoxychorismate -> 4-Aminobenzoate + H+ + Pyruvate | cytosol | 4.1.3.38 | Lelliottia_amnigena_S47_bc47__testmultiplegenomes.RAST.CDS.2070 | -
DHPS: dihydropteroate synthase | 2-Amino-4-hydroxy-6-hydroxymethyl-7,8-dihydropteridine + 4-Aminobenzoate -> Dihydropteroate + H2O | cytosol | - | Lelliottia_amnigena_S47_bc47__testmultiplegenomes.RAST.CDS.4539 or Lelliottia_amnigena_S47_bc47__testmultiplegenomes.RAST.CDS.3051 | -
DHFS: dihydrofolate synthase | ATP + Dihydropteroate + L-glutamate -> ADP + 7,8-Dihydrofolate + H+ + phosphate | cytosol | 6.3.2.12, 6.3.2.17 | (Lelliottia_amnigena_S47_bc47__testmultiplegenomes.RAST.CDS.283 or Lelliottia_amnigena_S47_bc47__testmultiplegenomes.RAST.CDS.282) and (Lelliottia_amnigena_S47_bc47__testmultiplegenomes.RAST.CDS.283 or Lelliottia_amnigena_S47_bc47__testmultiplegenomes.RAST.CDS.282) | -
DHFOR2: dihydrofolate reductase | 7,8-Dihydrofolate + NADP+ <-> Folate + NADPH | cytosol | - | Lelliottia_amnigena_S47_bc47__testmultiplegenomes.RAST.CDS.1744 or Lelliottia_amnigena_S47_bc47__testmultiplegenomes.RAST.CDS.3156 | -
DHFR: Dihydrofolate Reductase | 7,8-Dihydrofolate + H+ + NADPH <-> NADP+ + 5,6,7,8-Tetrahydrofolate | cytosol | 1.5.1.3 | Lelliottia_amnigena_S47_bc47__testmultiplegenomes.RAST.CDS.1744 or Lelliottia_amnigena_S47_bc47__testmultiplegenomes.RAST.CDS.3156 | -
THFHL: rxn03005 | N2-Formyl-N1-(5-phospho-D-ribosyl)glycinamide + 2 H+ + 5,6,7,8-Tetrahydrofolate <-> N1-(5-Phospho-D-ribosyl)glycinamide + H2O + 5,10-Methenyltetrahydrofolate | cytosol | - | Lelliottia_amnigena_S47_bc47__testmultiplegenomes.RAST.CDS.173 | -
FOMETR: aminomethyltransferase | 5-formyltetrahydrofolate(2-) + H+ <-> H2O + 5,10-Methenyltetrahydrofolate | cytosol | - | Lelliottia_amnigena_S47_bc47__testmultiplegenomes.RAST.CDS.117 | -
MTHFC: Methenyltetrahydrofolate Cyclohydrolase | H2O + 5,10-Methenyltetrahydrofolate <-> 10-Formyltetrahydrofolate + H+ | cytosol | 1.5.1.15, 3.5.4.9 | Lelliottia_amnigena_S47_bc47__testmultiplegenomes.RAST.CDS.2729 | -
FPGS7: Folylpolyglutamate Synthetase (10Fthf) | 10-Formyltetrahydrofolate + ATP + 4 L-glutamate -> 10-formyltetrahydrofolate-[Glu](5) + ADP + 3 H2O + H+ + phosphate | cytosol | - | (Lelliottia_amnigena_S47_bc47__testmultiplegenomes.RAST.CDS.283 or Lelliottia_amnigena_S47_bc47__testmultiplegenomes.RAST.CDS.282) and (Lelliottia_amnigena_S47_bc47__testmultiplegenomes.RAST.CDS.282 or Lelliottia_amnigena_S47_bc47__testmultiplegenomes.RAST.CDS.283) | -
FTHFD: formyltetrahydrofolate deformylase | 10-Formyltetrahydrofolate + H2O -> Formate + H+ + 5,6,7,8-Tetrahydrofolate | cytosol | 3.5.1.10 | Lelliottia_amnigena_S47_bc47__testmultiplegenomes.RAST.CDS.992 | -
MTHFD: Methylenetetrahydrofolate Dehydrogenase (NADP) | 5,10-Methylenetetrahydrofolate + NADP+ <-> 5,10-Methenyltetrahydrofolate + NADPH | cytosol | 1.5.1.5 | Lelliottia_amnigena_S47_bc47__testmultiplegenomes.RAST.CDS.2729 | -
FOLD3: dihydropteroate synthase | 2-Amino-4-hydroxy-6-hydroxymethyl-7,8-dihydropteridine diphosphate + 4-Aminobenzoate -> Dihydropteroate + Diphosphate | cytosol | 2.5.1.15 | Lelliottia_amnigena_S47_bc47__testmultiplegenomes.RAST.CDS.4539 or Lelliottia_amnigena_S47_bc47__testmultiplegenomes.RAST.CDS.3051 | -
AKP1: alkaline phosphatase (Dihydroneopterin) | 7,8-dihydroneopterin 3-triphosphate(4-) + 3 H2O -> Dihydroneopterin + 2 H+ + 3 phosphate | cytosol | 3.1.3.1 | Lelliottia_amnigena_S47_bc47__testmultiplegenomes.RAST.CDS.2904 or Lelliottia_amnigena_S47_bc47__testmultiplegenomes.RAST.CDS.2903 | -
DHNPA: dihydroneopterin aldolase | Dihydroneopterin -> 2-Amino-4-hydroxy-6-hydroxymethyl-7,8-dihydropteridine + glycolaldehyde | cytosol | - | Lelliottia_amnigena_S47_bc47__testmultiplegenomes.RAST.CDS.4672 | -
HPPK: 2-amino-4-hydroxy-6-hydroxymethyldihydropteridine diphosphokinase | 2-Amino-4-hydroxy-6-hydroxymethyl-7,8-dihydropteridine + ATP -> 2-Amino-4-hydroxy-6-hydroxymethyl-7,8-dihydropteridine diphosphate + AMP + H+ | cytosol | - | Lelliottia_amnigena_S47_bc47__testmultiplegenomes.RAST.CDS.3051 | -
DNTPPA: Dihydroneopterin triphosphate pyrophosphatase | 7,8-dihydroneopterin 3-triphosphate(4-) + H2O -> Dihydroneopterin monophosphate + H+ + Diphosphate | cytosol | 3.6.1.67 | Lelliottia_amnigena_S47_bc47__testmultiplegenomes.RAST.CDS.832 | -
FTHFCL: 5-Formethyltetrahydrofolate Cyclo-Ligase | 5-formyltetrahydrofolate(2-) + ATP -> ADP + 5,10-Methenyltetrahydrofolate + phosphate | cytosol | 6.3.3.2 | Lelliottia_amnigena_S47_bc47__testmultiplegenomes.RAST.CDS.4858 | -
METFR: methylenetetrahydrofolate reductase NADPH2 | 5-Methyltetrahydrofolate + NADP+ <-> 2 H+ + 5,10-Methylenetetrahydrofolate + NADPH | cytosol | - | Lelliottia_amnigena_S47_bc47__testmultiplegenomes.RAST.CDS.4040 | -
r0120: GTP 7, 8-8, 9-Dihydrolase | GTP + H2O -> Formamidopyrimidine nucleoside triphosphate | cytosol | 3.5.4.16 | Lelliottia_amnigena_S47_bc47__testmultiplegenomes.RAST.CDS.418 | -
r0775: Formamidopyrimidine Nucleoside Triphosphate 7, 8-8, 9-Dihydrolase | Formamidopyrimidine nucleoside triphosphate + H2O -> 2,5-Diaminopyrimidine nucleoside triphosphate + Formate + H+ | cytosol | 3.5.4.16 | Lelliottia_amnigena_S47_bc47__testmultiplegenomes.RAST.CDS.418 | -
r0777: GTP 7, 8-8, 9-Dihydrolase | 2,5-Diaminopyrimidine nucleoside triphosphate -> 2,5-Diamino-6-(5-triphosphoryl-3,4-trihydroxy-2-oxopentyl)- amino-4-oxopyrimidine | cytosol | 3.5.4.16 | Lelliottia_amnigena_S47_bc47__testmultiplegenomes.RAST.CDS.418 | -
r0708: 2-Amino-4-Hydroxy-6- (Erythro-1, 2, 3-Trihydroxypropyl) Dihydropteridine Triphosphate 7, 8-8, 9-Dihydrolase | 7,8-dihydroneopterin 3-triphosphate(4-) + H2O -> 2,5-Diamino-6-(5-triphosphoryl-3,4-trihydroxy-2-oxopentyl)- amino-4-oxopyrimidine | cytosol | 3.5.4.16 | Lelliottia_amnigena_S47_bc47__testmultiplegenomes.RAST.CDS.2503 or Lelliottia_amnigena_S47_bc47__testmultiplegenomes.RAST.CDS.418 | -

Genes: Lelliottia_amnigena_S47_bc47__testmultiplegenomes.RAST.CDS.2070, Lelliottia_amnigena_S47_bc47__testmultiplegenomes.RAST.CDS.4341, Lelliottia_amnigena_S47_bc47__testmultiplegenomes.RAST.CDS.899, Lelliottia_amnigena_S47_bc47__testmultiplegenomes.RAST.CDS.898, Lelliottia_amnigena_S47_bc47__testmultiplegenomes.RAST.CDS.2904, Lelliottia_amnigena_S47_bc47__testmultiplegenomes.RAST.CDS.2903, Lelliottia_amnigena_S47_bc47__testmultiplegenomes.RAST.CDS.1744, Lelliottia_amnigena_S47_bc47__testmultiplegenomes.RAST.CDS.3156, Lelliottia_amnigena_S47_bc47__testmultiplegenomes.RAST.CDS.283, Lelliottia_amnigena_S47_bc47__testmultiplegenomes.RAST.CDS.282, Lelliottia_amnigena_S47_bc47__testmultiplegenomes.RAST.CDS.4672, Lelliottia_amnigena_S47_bc47__testmultiplegenomes.RAST.CDS.4539, Lelliottia_amnigena_S47_bc47__testmultiplegenomes.RAST.CDS.3051, Lelliottia_amnigena_S47_bc47__testmultiplegenomes.RAST.CDS.832, Lelliottia_amnigena_S47_bc47__testmultiplegenomes.RAST.CDS.117, Lelliottia_amnigena_S47_bc47__testmultiplegenomes.RAST.CDS.4858, Lelliottia_amnigena_S47_bc47__testmultiplegenomes.RAST.CDS.992, Lelliottia_amnigena_S47_bc47__testmultiplegenomes.RAST.CDS.4040, Lelliottia_amnigena_S47_bc47__testmultiplegenomes.RAST.CDS.2729, Lelliottia_amnigena_S47_bc47__testmultiplegenomes.RAST.CDS.173, Lelliottia_amnigena_S47_bc47__testmultiplegenomes.RAST.CDS.418, Lelliottia_amnigena_S47_bc47__testmultiplegenomes.RAST.CDS.2503